A KEGG organism pathway
Organism: Leisingera sp. NJS204 (Prokaryotes > Bacteria > Alphaproteobacteria > Leisingera)
The steps and any description are KEGG's general ones. This genome's genes are matched to them by orthology.

Genes:
- fliE (ETW24_19225): flagellar hook-basal body complex protein FliE [K02408]
- fliF (ETW24_19305): flagellar M-ring protein FliF [K02409]
- ETW24_10760: flagellar motor switch protein FliG [K02410]
- ETW24_19210: FliI/YscN family ATPase [K02412; EC 7.4.2.8]
- ETW24_20400: flagellar hook-length control protein FliK [K02414]
- ETW24_19255: flagellar basal body-associated FliL family protein [K02415]
- ETW24_19300: flagellar basal body-associated FliL family protein [K02415]
- ETW24_08595: flagellar motor switch protein FliM [K02416]
- ETW24_19315: FliM/FliN family flagellar motor switch protein [K02417]
- fliP (ETW24_19320): flagellar biosynthesis protein FliP [K02419]
- ETW24_19230: flagellar biosynthetic protein FliQ [K02420]
- ETW24_19270: type III secretion protein [K02421]
- flhA (ETW24_19275): flagellar biosynthesis protein FlhA [K02400]
- ETW24_19265: flagellar biosynthesis protein FlhB [K02401]
- flgA (ETW24_19245): flagellar basal body P-ring formation protein FlgA [K02386]
- ETW24_19215: FlgB family protein [K02387]
- flgC (ETW24_19220): flagellar basal body rod protein FlgC [K02388]
- flgD (ETW24_20405): flagellar basal body rod modification protein [K02389]
- ETW24_20225: flagellar hook-basal body complex protein [K02390]
- ETW24_19235: flagellar hook-basal body complex protein [K02391]
- flgG (ETW24_19240): flagellar basal-body rod protein FlgG [K02392]
- ETW24_19250: flagellar basal body L-ring protein FlgH [K02393]
- ETW24_20240: flagellar basal body P-ring protein FlgI [K02394]
- ETW24_20395: flagellar biosynthesis protein FlgJ [K02395]
- flgK (ETW24_20230): flagellar hook-associated protein FlgK [K02396]
- ETW24_20235: flagellar biosynthesis protein FlgL [K02397]
- ETW24_19895: flagellin [K02406]
- ETW24_20385: flagellin [K02406]
- motA (ETW24_19285): flagellar motor stator protein MotA [K02556]
- ETW24_05830: peptidoglycan -binding protein [K02557]
- ETW24_20220: chemotaxis protein MotB [K02557]
- rpoD (ETW24_13750): RNA polymerase sigma factor RpoD [K03086]

This pathway is Flagellar assembly - Leisingera sp. NJS204.
KEGG pathway lej02040
Class: Cellular Processes > Cell motility
